# Starch and sucrose metabolism - Diaphorobacter aerolatus
KEGG pathway daer00500
Organism: Diaphorobacter aerolatus (Prokaryotes > Bacteria > Betaproteobacteria > Diaphorobacter)
Projected from a reference pathway through KEGG orthologs, so not all of it need apply to this organism.
Class: Metabolism > Carbohydrate metabolism

Reactions:
D-Glucose 1-phosphate => UDP-glucose. UTP + D-Glucose 1-phosphate <=> Diphosphate + UDP-glucose (R00289, EC 2.7.7.9). Catalysed by UTP--glucose-1-phosphate uridylyltransferase: galU (H9K75_05855).
D-Glucose => D-Glucose 6-phosphate. ATP + D-Glucose <=> ADP + D-Glucose 6-phosphate (R00299, EC 2.7.1.2). Catalysed by glucokinase: H9K75_09270.
UDP-glucose + D-Glucose 6-phosphate => alpha,alpha'-Trehalose 6-phosphate. UDP-glucose + alpha-D-Glucose 6-phosphate <=> UDP + alpha,alpha'-Trehalose 6-phosphate (R02737, EC 2.4.1.15). Catalysed by trehalose 6-phosphate synthase: otsA (H9K75_09265).
alpha,alpha'-Trehalose 6-phosphate => alpha,alpha-Trehalose. alpha,alpha'-Trehalose 6-phosphate + H2O <=> alpha,alpha-Trehalose + Orthophosphate (R02778, EC 3.1.3.12). Catalysed by trehalose 6-phosphate phosphatase: otsB (H9K75_09255).
